Regulon: Cc08_g03280 targets
Species: Coffea canephora
Database: PlantRegMap
Method: promoter scan with the factor's binding motif, no further support

Genes with the motif in their promoter (261):
Cc00_g01140, Cc00_g02280, Cc00_g03210, Cc00_g04860, Cc00_g05840, Cc00_g05900, Cc00_g06080, Cc00_g07450, Cc00_g07480, Cc00_g08160, Cc00_g08310, Cc00_g08510, Cc00_g10550, Cc00_g13500, Cc00_g14010, Cc00_g14840, Cc00_g14950, Cc00_g18050, Cc00_g18290, Cc00_g19090, Cc00_g22290, Cc00_g22540, Cc00_g22590, Cc00_g26110, Cc00_g26790,
Cc00_g26940, Cc00_g28210, Cc00_g30000, Cc00_g30470, Cc00_g31700, Cc00_g32190, Cc00_g32930, Cc00_g34440, Cc00_g35570, Cc01_g03700, Cc01_g03850, Cc01_g04430, Cc01_g07710, Cc01_g08060, Cc01_g08120, Cc01_g09400, Cc01_g10270, Cc01_g10690, Cc01_g12560, Cc01_g14230, Cc01_g15200, Cc01_g15300, Cc01_g17610, Cc01_g17760, Cc01_g18060,
Cc01_g18560, Cc01_g19180, Cc01_g19210, Cc01_g20280, Cc02_g01650, Cc02_g01880, Cc02_g07150, Cc02_g07290, Cc02_g07560, Cc02_g08100, Cc02_g08390, Cc02_g09620, Cc02_g10840, Cc02_g10930, Cc02_g12630, Cc02_g13200, Cc02_g13540, Cc02_g15160, Cc02_g15220, Cc02_g17140, Cc02_g18300, Cc02_g18610, Cc02_g23240, Cc02_g23580, Cc02_g24910,
Cc02_g27360, Cc02_g28340, Cc02_g31550, Cc02_g34510, Cc02_g37310, Cc02_g37840, Cc02_g39840, Cc02_g39960, Cc03_g00690, Cc03_g00880, Cc03_g01700, Cc03_g02560, Cc03_g02950, Cc03_g03170, Cc03_g05470, Cc03_g06500, Cc03_g07120, Cc03_g07240, Cc03_g07740, Cc03_g08340, Cc03_g08820, Cc03_g09030, Cc03_g09060, Cc03_g09650, Cc03_g10660,
Cc03_g10770, Cc03_g11650, Cc03_g14670, Cc03_g15460, Cc03_g15540, Cc03_g15570, Cc04_g02850, Cc04_g03790, Cc04_g09280, Cc04_g09320, Cc04_g10330, Cc04_g15130, Cc04_g15190, Cc04_g16770, Cc04_g16870, Cc05_g02500, Cc05_g02570, Cc05_g03540, Cc05_g03960, Cc05_g05220, Cc05_g05370, Cc05_g05420, Cc05_g07100, Cc05_g07570, Cc05_g07980,
Cc05_g08370, Cc05_g10480, Cc05_g11350, Cc05_g11420, Cc05_g12230, Cc05_g12700, Cc05_g13600, Cc05_g16540, Cc06_g00360, Cc06_g00590, Cc06_g01390, Cc06_g03860, Cc06_g04610, Cc06_g04620, Cc06_g06710, Cc06_g07430, Cc06_g07770, Cc06_g08450, Cc06_g09860, Cc06_g10160, Cc06_g10220, Cc06_g10730, Cc06_g10750, Cc06_g10810, Cc06_g11910,
Cc06_g12300, Cc06_g13830, Cc06_g15930, Cc06_g16190, Cc06_g16710, Cc06_g20230, Cc06_g20930, Cc06_g20950, Cc06_g22410, Cc07_g00320, Cc07_g01090, Cc07_g02840, Cc07_g04520, Cc07_g05040, Cc07_g05290, Cc07_g05540, Cc07_g07490, Cc07_g07960, Cc07_g08320, Cc07_g09860, Cc07_g11460, Cc07_g12600, Cc07_g12670, Cc07_g12870, Cc07_g13000,
Cc07_g14310, Cc07_g14440, Cc07_g15430, Cc07_g15550, Cc07_g16410, Cc07_g17490, Cc07_g17540, Cc07_g17990, Cc07_g18350, Cc07_g18770, Cc07_g18880, Cc07_g18970, Cc07_g19570, Cc08_g01550, Cc08_g02800, Cc08_g03190, Cc08_g03550, Cc08_g04190, Cc08_g04830, Cc08_g05620, Cc08_g06970, Cc08_g09380, Cc08_g09430, Cc08_g11840, Cc08_g12070,
Cc08_g13340, Cc08_g13550, Cc08_g13580, Cc08_g15240, Cc08_g15620, Cc09_g00020, Cc09_g01290, Cc09_g02270, Cc09_g02690, Cc09_g04020, Cc09_g04280, Cc09_g06250, Cc09_g07520, Cc09_g07810, Cc09_g09160, Cc09_g09670, Cc09_g09750, Cc09_g10000, Cc09_g10220, Cc10_g02590, Cc10_g02630, Cc10_g02700, Cc10_g02710, Cc10_g03160, Cc10_g04060,
Cc10_g04730, Cc10_g05970, Cc10_g06840, Cc10_g06990, Cc10_g07120, Cc10_g08890, Cc10_g09150, Cc10_g11660, Cc10_g12640, Cc10_g14500, Cc11_g00100, Cc11_g00420, Cc11_g01020, Cc11_g01200, Cc11_g02210, Cc11_g03910, Cc11_g04080, Cc11_g04210, Cc11_g06110, Cc11_g06660, Cc11_g07020, Cc11_g07080, Cc11_g07620, Cc11_g09160, Cc11_g09180,
Cc11_g09210, Cc11_g09840, Cc11_g10840, Cc11_g11970, Cc11_g13630, Cc11_g14770, Cc11_g15160, Cc11_g15800, Cc11_g16450, Cc11_g16790, Cc11_g16800
